Organism: Vibrio nereis. Proteins placed by automatic annotation (unreviewed entries).

Sub-pathway: L-leucine from 3-methyl-2-oxobutanoate
Step 1 of 4: 2-isopropylmalate synthase (EC 2.3.3.13). Genes: leuA (AKJ17_14725, A0A0M0HJQ9)
  3-methyl-2-oxobutanoate + acetyl-CoA + H2O = (2S)-2-isopropylmalate + CoA + H(+) [RHEA:21524]
Step 2 of 4: 3-isopropylmalate dehydratase (EC 4.2.1.33). Genes: leuD (AKJ17_14710, A0A0M0HJW4), leuC (AKJ17_14715, A0A0M0HKK3)
  (2R,3S)-3-isopropylmalate = (2S)-2-isopropylmalate [RHEA:32287]
Step 3 of 4: 3-isopropylmalate dehydrogenase (EC 1.1.1.85). Genes: leuB (AKJ17_14720, A0A0M0HKN5)
  (2R,3S)-3-isopropylmalate + NAD(+) = 4-methyl-2-oxopentanoate + CO2 + NADH [RHEA:32271]
Step 4 of 4: branched-chain-amino-acid transaminase (EC 2.6.1.42). Genes: ilvE (AKJ17_03280, A0A0M0HS85)
  L-leucine + 2-oxoglutarate = 4-methyl-2-oxopentanoate + L-glutamate [RHEA:18321]
  L-valine + 2-oxoglutarate = 3-methyl-2-oxobutanoate + L-glutamate [RHEA:24813]
  L-isoleucine + 2-oxoglutarate = (S)-3-methyl-2-oxopentanoate + L-glutamate [RHEA:24801]

Pathway: L-leucine biosynthesis (amino-acid biosynthesis) in Vibrio nereis.
